MapMan bin: RNA biosynthesis > RNA polymerase II-dependent transcription > transcription co-activation > SAGA complex > SPT recruitment module > component ADA1
Species: Oryza brachyantha
Database: MapMan bin assignment (PLAZA 5.0)
Identifier: 15.3.4.3.3.2
Parent bin: RNA biosynthesis > RNA polymerase II-dependent transcription > transcription co-activation > SAGA complex > SPT recruitment module

Genes assigned to this bin (5):
LOC102709259, LOC102717977, LOC102718262, OB02G12210, OB12G23840
